One subsystem of AGORA2 Clostridium celatum DSM 1785, a genome-scale metabolic model of Clostridium celatum DSM 1785, version 2.01: 462 reactions and 119 genes.

1. Demand for ATP, Cytosolic
   ATP + Water => ADP + proton + hydrogenphosphate  (cytosol)
   MetaNetX MNXR892

2. DNA replication
   => DNA replication  (cytosol)
   Genes: (g.32222.CDS.1765) and (g.32222.CDS.1737) and (g.32222.CDS.2112) and (g.32222.CDS.779 or g.32222.CDS.2297 or g.32222.CDS.2289 or g.32222.CDS.1308) and (g.32222.CDS.3086) and (g.32222.CDS.1325) and (g.32222.CDS.1856) and (g.32222.CDS.3168) and (g.32222.CDS.388 or g.32222.CDS.509) and (g.32222.CDS.1490) and (g.32222.CDS.1708) and (g.32222.CDS.718) and (g.32222.CDS.1761) and (g.32222.CDS.1155) and (g.32222.CDS.1329) and (g.32222.CDS.3015) and (g.32222.CDS.2560) and (g.32222.CDS.3347 or g.32222.CDS.1012 or g.32222.CDS.3359 or g.32222.CDS.3291) and (g.32222.CDS.284 or g.32222.CDS.848) and (g.32222.CDS.1617) and (g.32222.CDS.861) and (g.32222.CDS.3353)

3. Protein biosynthesis
   => Protein biosynthesis  (cytosol)
   Genes: (g.32222.CDS.141) and (g.32222.CDS.726) and (g.32222.CDS.3032) and (g.32222.CDS.1974) and (g.32222.CDS.1127) and (g.32222.CDS.1775) and (g.32222.CDS.3384) and (g.32222.CDS.1718) and (g.32222.CDS.2970) and (g.32222.CDS.2426) and (g.32222.CDS.1885) and (g.32222.CDS.1233) and (g.32222.CDS.1500) and (g.32222.CDS.1887 or g.32222.CDS.1862) and (g.32222.CDS.792) and (g.32222.CDS.1270) and (g.32222.CDS.2931) and (g.32222.CDS.1923) and (g.32222.CDS.1548) and (g.32222.CDS.1964) and (g.32222.CDS.3286) and (g.32222.CDS.387) and (g.32222.CDS.499) and (g.32222.CDS.1195) and (g.32222.CDS.2237 or g.32222.CDS.2085 or g.32222.CDS.2822) and (g.32222.CDS.3340) and (g.32222.CDS.1385) and (g.32222.CDS.1977) and (g.32222.CDS.1883) and (g.32222.CDS.1167) and (g.32222.CDS.1297) and (g.32222.CDS.3066) and (g.32222.CDS.1164) and (g.32222.CDS.1528) and (g.32222.CDS.1941) and (g.32222.CDS.2844) and (g.32222.CDS.1387) and (g.32222.CDS.1564) and (g.32222.CDS.1553) and (g.32222.CDS.1017) and (g.32222.CDS.2738) and (g.32222.CDS.1849) and (g.32222.CDS.1322) and (g.32222.CDS.1530) and (g.32222.CDS.1364) and (g.32222.CDS.1560) and (g.32222.CDS.1967) and (g.32222.CDS.1494) and (g.32222.CDS.2734) and (g.32222.CDS.1878) and (g.32222.CDS.887 or g.32222.CDS.2124) and (g.32222.CDS.2108 or g.32222.CDS.668 or g.32222.CDS.2233) and (g.32222.CDS.2986) and (g.32222.CDS.2704 or g.32222.CDS.2886) and (g.32222.CDS.1677) and (g.32222.CDS.1507) and (g.32222.CDS.1418) and (g.32222.CDS.2934) and (g.32222.CDS.1426) and (g.32222.CDS.469) and (g.32222.CDS.1148 or g.32222.CDS.179) and (g.32222.CDS.246) and (g.32222.CDS.1202) and (g.32222.CDS.1081) and (g.32222.CDS.2359) and (g.32222.CDS.1463) and (g.32222.CDS.80) and (g.32222.CDS.2057) and (g.32222.CDS.2708) and (g.32222.CDS.1999) and (g.32222.CDS.1695)

4. RNA transcription
   => RNA transcription  (cytosol)
   Genes: (g.32222.CDS.1768) and (g.32222.CDS.1642) and (g.32222.CDS.1889) and (g.32222.CDS.1630) and (g.32222.CDS.3326) and (g.32222.CDS.1100) and (g.32222.CDS.1412) and (g.32222.CDS.1432) and (g.32222.CDS.1356) and (g.32222.CDS.2224)

Boundary reactions, cytosol, leaves the system: 2-(Hydroxymethyl)phenol; 5-Methylthio-D-ribose; Hydroquinone; Sodium; L-homocysteine; teichuronic acid (GlcA + GalNac, 45 repeating unit).

Boundary reactions, cytosol, both ways: 4,5-dihydroxy-2,3-pentanedione; Produced biomass; Peptidoglycan polymer (n-1 subunits).

Boundary reactions, extracellular space, both ways: 1,2-Diacyl-sn-glycerol (dioctadecanoyl, n-C18:0); 1,5-Diaminopentane; 1-hydroxy S-ibuprofen; 1-hydroxy S-ibuprofen-glucuronide; 1-OH-midazolam-glucuronide; 1-OH-midazolam; meso-2,6-Diaminoheptanedioate; 2-Demethylmenaquinone 8; 2-hydroxy-atorvastatin-acid / ortho-hydroxy-atorvastatin acid; 2-hydroxy-atorvastatin-acyl-glucuronide; 2-hydroxy-atorvastatin-lactone / ortho-hydroxy-atorvastatin lactone; 2-hydroxy-atorvastatin-lactone-glucuronide; 2-hydroxy-S-ibuprofen; 2-hydroxy S-ibuprofen-glucuronide; 2-Hydroxycarbamazepine; 2-Hydroxy Carbamazepine Glucuronide; 2-Hydroxymetronidazole; 2-Hydroxymetronidazole Glucuronide; 3-hydroxy S-ibuprofen; 3-hydroxy S-ibuprofen-glucuronide; 3-methoxy-acetaminophen; 3-Hydroxycarbamazepine; 3-Hydroxy Carbamazepine Glucuronide; 3-Hydroxydesloratadine; 3-Hydroxydesloratadine Glucuronide; 3-Hydroxy N-Desethylamiodarone (3-Hydroxy_MDEA) (M8); 3-Hydroxy N-Desethylamiodarone Glucuronide (3-Hydroxy_MDEA_Glc) (M15); 3-Hydroxymorphinan; 3-Hydroxymorphinan O-Glucuronide; 4-Dehydroxytempol; 4-Dehydroxytempol 1-O-Glucuronide; 4-OH-midazolam-glucuronide; 4-Hydroxydiclofenac; 4-Hydroxydiclofenac Glucuronide; 4-Hydroxybenzyl Ketoprofen; 4-Hydroxybenzyl Ketoprofen Glucuronide; 4-Hydroxy Levamisole (M1); 4-Hydroxy Levamisole Glucuronide; 4-Hydroxymethamphetamine; 4-Hydroxymethamphetamine Glucuronide; 4-Hydroxypropanolol; 4-Hydroxypropranolol Glucuronide; 4-Hydroxytriazolam; 4-Hydroxy Triazolam Glucuronide; 4-Hydroxyvoriconazole; 4-Hydroxyvoriconazole Glucuronide; 4-OH-midazolam; 5-Hydroxy-Sulfapyridine; 5-Hydroxy-Sulfapyridine-O-Glucuronide; 5-hydroxy-fluvastatin; 5-hydroxy-fluvastatin-glucuronide; 6-beta-OH-gliclazide; 6-beta-OH-gliclazide-glucuronide; 6-hydroxy-fluvastatin; 6-hydroxy-fluvastatin-glucuronide; 7-beta-OH-gliclazide; 7-beta-OH-gliclazide-glucuronide; 7-hydroxy-Efavirenz; 7-hydroxy-Efavirenz Glucuronide; 8,14-Dihydroxyefavirenz; 8,14-Dihydroxyefavirenz Glucuronide; 8-hydroxy-Efavirenz; 8-hydroxy-Efavirenz Glucuronide; N-Hydroxylated Phenacetin; N-Hydroxylated Phenacetin Glucuronide; R-6-Hydroxywarfarin; R-6-Hydroxywarfarin Glucuronate; R-7-Hydroxywarfarin; R-7-Hydroxy Warfarin Glucuronate; R-8-Hydroxywarfarin; R-8-Hydroxywarfarin Glucuronate; S-4-Hydroxywarfarin; S-4-Hydroxywarfarin Glucuronate; S-6-Hydroxywarfarin; S-6-Hydroxywarfarin Glucuronate; Acetate; Acetyl 4-Aminobenzoylglycine; Acetyl 4-Aminobenzoylglycine Glucuronide; Acetaldehyde; N-acetyl-D-glucosamine; acetaminophen/ paracetamol; Acetaminophen Glucuronide; Acetaminophen glucuronide; Adenosine; Adenosylcobalamin; L-alanyl-L-aspartate; L-alanyl-L-glutamine; L-alanyl-L-glutamate; L-alanylglycine; L-alanyl-L-histidine; L-alanyl-L-leucine; L-alanyl-L-threonine; 4-Hydroxyalprazolam; 4-Hydroxyalprazolam Glucuronide; Alpha-Hydroxyalprazolam; Alpha-Hydroxyalprazolam Glucuronide; Desmethylalfentanil (AM14); Desmethylalfentanil Glucuronide (AM14 Glucuronide); AM1c (cyclosporine); AM1c-glucuronide (cyclosporine); N-(4-Hydroxyphenyl)Propanamide (AM5); N-(4-Hydroxyphenyl)Propanamide Glucuronide (AM5 Glucuronide); Desmethylnoralfentanil (AM6); Desmethylnoralfentanil Glucuronide (AM6 Glucuronide); Amiodarone; Carboxylamiodarone (M12); Carboxylamiodarone Glucuronide (M19); Amiodarone Glucuronide (M16); 4-Aminobenzoylglycine; 4-Aminobenzoylglycine Glucuronide; Oxidation Product Of M3 M6; Amantadine M6 Glucuronide; L-arabinose; Arbutin; L-arginine; atorvastatin-acid; atorvastatin-acyl-glucuronide / G2; atorvastatin-ether-glucuronide -G1; atorvastatin-lactone; atorvastatin-lactone-ether-glucuronide / G3; (R)-3-hydroxybutyrate; (Bis-(P-Hydroxyphenyl)-Pyridyl-2-Methane; Bis-(P-Hydroxy-Phenyl)-Pyridyl-2-Methane Glucuronide; BILR 355; BILR M10; BILR M12; BILR M14; BILR M15; BILR M16; BILR M7; Bosentan; Bosentan Glucuronide; Biotin; Butyrate; benzoate; Benzoic Acid Glucuronide; calcium(2+); S-carboxy ibuprofen; S-carboxy ibuprofen glucuronide; Cob(I)alamin; Cob(II)alamin; Carbamazepine; Carbamazepine Glucuronide; Cadmium; CD6168; CD6168 Glucuronide; cellobiose; L-cysteinylglycine; Chloramphenicol; Chloramphenicol 3-Glucuronide.

Boundary reactions, extracellular space, both ways: Chloride; Celecoxib; Carboxycelecoxib; Carboxycelecoxib Glucuronide; Celecoxib Glucuronide; Clopidogrel Carboxylic Acid; Clopidogrel Acyl-Beta-D-Glucuronide; Carbon dioxide; Co2+; chromate; cerivastatin-M1; cerivastatin-M23; Cu2+; cerivastatin-M1-glucuronide; cerivastatin-M23-glucuronide; Cytidine; Deaminated Amiodarone (M5); Deaminated Amiodarone Glucuronide (M14); 2-deoxyadenosine; Diclofenac; Diclofenac Acyl Glucuronide; Deoxycytidine; Di-N-Desethylamiodarone (DDEA); Di-N-Desethylamiodarone Glucuronide Conjugate (DDEA_Glc); Desmethylastemizole; Desmethylastemozole Glucuronide; Gemcitabine; 2,2-Difluorodeoxyuridine; Deoxyguanosine; Digoxin; Digoxin 16-Glucuronide; Deoxyinosine; Deleobuvir; Deleobuvir Glucuronide; 5-O-Desmethyl Donepezil; 6-O-Desmethyldonepezil; Donepezil Metabolite M11; Donepezil Metabolite M12; Donepezil Metabolite M13; Donepezil Metabolite M14; Donepezil Metabolite M9; Etravarine Dihydroxylated (M4, M5, M6); Etravarine Dihydroxylated Glucuronide; Dihydroxyvoriconazole; Dihydroxyvoriconazole Glucuronide; 2-deoxy-D-ribose; Deoxyuridine; Dextrorphan; Dextrorphan O-Glucuronide; Efavirenz; Efavirenz Glucuronide; Eltrombopag; Eltrombopag Glucuronide (M2); Eltrombopag M3 (Glucuronide Conjugate); Eltrombopag M4 (Glucuronide Conjugate); Estradiol c; Estriol c; Estrone cytosol; Ethanolamine; Ethanol; Ezetimibe; Ezetimibe Glucuronide; Fe2+; Fe3+; Ferrichrome; Folate; Formate; D-Fructose; Fumarate; fluvastatin; fluvstatin-glucuronide; des-isopropyl-dihydro-fluvastatin-tetranor; des-isopropyl-dihydro-fluvastatin-tetranor-glucuronide; D-Galactose; galactitol; D-Glucosamine; glucuronide-conjugate of 3-methoxy-acetaminophen; D-glucose; D-glucuronate; Galantamine; Galantamine Glucuronide; L-glutamate; Glycyl-L-asparagine; Glycyl-L-aspartate; glycine betaine; Glycerol; Gly-Cys; Glycyl-L-glutamine; Glycyl-L-glutamate; Glycylleucine; Glycyl-L-methionine; Glycylphenylalanine; Glycylproline; Glycyl-L-tyrosine; Gemfibrozil; Gemfibrozil 1-O-Beta-Glucuronide; Gemfibrozil M1 (4-Ring Hydroxylated Metabolite); Gemfibrozil M2 (Benzyl Alcohol Metabolite); Gemfibrozil M3 (Benzoic Acid Metabolite); M3 Glucuronide; M2 Glucuronide; M1 Glucuronide; glucuronide-thiomethyl-acetaminophen conjugate; Guanine; proton; Hydrogen; Water; Hg2+; Hesperetin; Hesperetin 3,7-Diglucuronide; Hesperetin 3-O-Glucuronide (Aglycone Of Hesperidin); Hesperetin 3-O-Sulfate; Hesperetin 3-O-Glucuronide 7-Sulfate; Hesperetin 7-O-Glucuronide (Aglycone Of Hesperidin); Hesperetin 7-O-Sulfate; Hesperetin 7-O-Glucuronide 3-Sulfate; Hypoxanthine; ibuprofen-S; ibuprofen acyl glucuronide; L-isoleucine; Indomethacin; Indomethacin Glucuronide; Inosine; Indinavir; Indanyl Glucuronide M1; Isosorbide 5-Mononitrate; Isosorbide 5-Mononitrate 2-Beta-D-Glucuronide; potassium; Ketoprofen (2-(3-Benzoylphenyl)Propionic Acid); Ketoprofen Glucuronide; D-lactate; Lactulose; Lactose; L-leucine; Losartan-E3174/ losartan-M6; Losartan; Losartan-N1-glucuronide; Losartan-M4 (glucuronide derivative); Losartan-N2-glucuronide / Losartan-M7; L-lysine; Maltose; D-Mannose; Midazolam; Midazolam Glucuronide; Midazolam-Glucuronide; D-Methionine; L-methionine; L-methionyl-L-alanine; L-Methionine Sulfoxide; magnesium.

Boundary reactions, extracellular space, both ways: Misonidazole; Misonidazole Glucuronide; Mn2+; D-Mannitol; Molybdate; Morphine; Morphine 3-Glucuronide; Morphine 6-Glucuronide; Metronidazole; Metronidazole Beta-D-Glucuronide; Sodium; Nicotinate; Ammonium; Nitrite; Nitrate; Nisoldipine (M5); Nisoldipine (M5) Glucuronide; Norverapamil; Norverapamil Glucuronide; O2; O-Desmethylepigalantamine; O-Desmethylepigalantamine Glucuronide; O-Desmethylgalantamine; O-Desmethylgalantamine Glucuronide; Etravarine Monohydroxylated (M1, M2, M3); Etravarine Monohydroxylated Glucuronide (M7); P-Hydroxyphenobarbital; Phenobarbital O-Glucuronide; Ornithine; Lead; L-phenylalanine; Protoheme; p-hydroxyphenylpropionic acid; 3-(3-Hydroxyphenyl)Propionate Glucuronide; Phenacetin Glucuronide; hydrogenphosphate; (R)-Pantothenate; L-proline; Probenecid; Probenecid Acyl Beta-D-Glucuronide; Prontosil; Prontosil Glucuronide; Propranolol; Propranolol Glucuronide; Paroxetine Mi; Paroxetine Mii; Paroxetine Mii Glucuronide; Paroxetine Mi Glucuronide; Putrescine; pitavastatin; pitavastatin-glucuronide; pravastatin; pravastatin glucuronide; Pyridoxamine; Pyridoxal; Pyridoxine; Ubiquinone-8; R406; Lactam N-Glucuronide Of R406; R529; Glucuronide R529; Regorafenib; Repaglinide; Repaglinide Acyl-Beta-D-Glucuronide; D-ribose; Riboflavin; SKF 104557 (N-Despropyl Ropinirole); SKF 104557 Carbamyl Glucuronide; SKF 96990; SKF 96990 Glucuronide; Hydroxy Ropinirole; SKF 89124 Glucuronide; rosuvastatin; rosuvastatin-glucuronide; Salicin; Sb-611855 (Intermediate Of M3); Sb_Y (Intermediate Of M4); D-glucitol; SCH 488128; SCH 57871; SCH 57871 Glucuronide; Nw 1689 (N-Dealkylated Safinamide); Nw 1689 Acyl Glucuronide; Sulfathiazole; Sulfathiazole Glucuronide; Siroheme; simvastatin-acyl-glucuronide; 2-Sulfamoylacetylphenol; 2-Sulfamoylacetylphenol Glucuronide; simvastatin dihydroxy acid form; SN-38; SN38 glucuronide; sulfate; Spermidine; Sulfinpyrazone; Sulfinpyrazone Glucuronide; Sulfinpyrazone Sulfone; Sulfinpyrazone Sulfone Glucuronide; Sitagliptin; Sitagliptin M3 (Ether Glucuronide Conjugate Of A Hydroxylated Derivative); Sitagliptin M4 (N-Carbomyl Glucuronide Conjugate); Succinate; Sucrose; N-(2-Methyl-3-Chlorophenyl)-Anthranilic Acid; Taurine; Troglitazone; Troglitazone Glucuronide; Thiamin; thiomethyl-sulphoxide-conjugate-acetaminophen; Thymidine; Tolfenamic Acid; Tolfenamic Acid 1A; Tolfenamic Acid 1B; Tolfenamic Acid 1X; Tolfenamic Acid 2; Tolfenamic Acid 2A; Tolfenamic Acid 3; Tolfenamic Acid 4; N-(2-Hydroxymethyl-3-Chlorophenyl)-Anthranilic Acid; N-(2-Hydroxymethyl-3-Chloro-4-Hydroxyphenyl)-Anthranilic Acid; N-(2-Formyl-3-Chlorophenyl) Anthranilic Acid; N-(2-Methyl-3- Chloro-4-Hydroxyphenyl)-Anthranilic Acid; Tolfenamic Acid M4A; N-(2-Methyl-3-Chloro-5-Hydroxyphenyl)-Anthranilic Acid; Tolfenamic Acid M5A; Tolfenamic Acid M5B; N-(2-Carboxy-3-Chlorophenyl)-Anthranilic Acid; N-(2-Methyl-3-Chloro-4-Metoxyphenyl)-Anthranilic Acid; Telmisartan; Telmisartan Glucuronide; thiomethyl-conjugate-acetaminophen; Tolcapone; Tolcapone N-Acetyl Amino Metabolite; Tolcapone N-Acetyl Amino Glucuronide; Tolcapone Amine Derivative; Tolcapone Amine Glucuronide; Tolcapone 3-Beta-D-Glucuronide; Tempol 1-O-Glucuronide And 4-O-Glucoside; Tempol 4-O-Glucoside; Tempol 4-O-Glucuronide; Tempol Hydroxylamine; Trehalose; L-tryptophan; thiomethyl-sulphoxide-acetaminophen-glucuronide; uracil; Urea; Uridine; L-valine; Zinc.

Genes: g.32222.CDS.1765, g.32222.CDS.1737, g.32222.CDS.2112, g.32222.CDS.779, g.32222.CDS.2297, g.32222.CDS.2289, g.32222.CDS.1308, g.32222.CDS.3086, g.32222.CDS.1325, g.32222.CDS.1856, g.32222.CDS.3168, g.32222.CDS.388, g.32222.CDS.509, g.32222.CDS.1490, g.32222.CDS.1708, g.32222.CDS.718, g.32222.CDS.1761, g.32222.CDS.1155, g.32222.CDS.1329, g.32222.CDS.3015, g.32222.CDS.2560, g.32222.CDS.3347, g.32222.CDS.1012, g.32222.CDS.3359, g.32222.CDS.3291, g.32222.CDS.284, g.32222.CDS.848, g.32222.CDS.1617, g.32222.CDS.861, g.32222.CDS.3353, g.32222.CDS.141, g.32222.CDS.726, g.32222.CDS.3032, g.32222.CDS.1974, g.32222.CDS.1127, g.32222.CDS.1775, g.32222.CDS.3384, g.32222.CDS.1718, g.32222.CDS.2970, g.32222.CDS.2426, g.32222.CDS.1885, g.32222.CDS.1233, g.32222.CDS.1500, g.32222.CDS.1887, g.32222.CDS.1862, g.32222.CDS.792, g.32222.CDS.1270, g.32222.CDS.2931, g.32222.CDS.1923, g.32222.CDS.1548, g.32222.CDS.1964, g.32222.CDS.3286, g.32222.CDS.387, g.32222.CDS.499, g.32222.CDS.1195, g.32222.CDS.2237, g.32222.CDS.2085, g.32222.CDS.2822, g.32222.CDS.3340, g.32222.CDS.1385, g.32222.CDS.1977, g.32222.CDS.1883, g.32222.CDS.1167, g.32222.CDS.1297, g.32222.CDS.3066, g.32222.CDS.1164, g.32222.CDS.1528, g.32222.CDS.1941, g.32222.CDS.2844, g.32222.CDS.1387, g.32222.CDS.1564, g.32222.CDS.1553, g.32222.CDS.1017, g.32222.CDS.2738, g.32222.CDS.1849, g.32222.CDS.1322, g.32222.CDS.1530, g.32222.CDS.1364, g.32222.CDS.1560, g.32222.CDS.1967, g.32222.CDS.1494, g.32222.CDS.2734, g.32222.CDS.1878, g.32222.CDS.887, g.32222.CDS.2124, g.32222.CDS.2108, g.32222.CDS.668, g.32222.CDS.2233, g.32222.CDS.2986, g.32222.CDS.2704, g.32222.CDS.2886, g.32222.CDS.1677, g.32222.CDS.1507, g.32222.CDS.1418, g.32222.CDS.2934, g.32222.CDS.1426, g.32222.CDS.469, g.32222.CDS.1148, g.32222.CDS.179, g.32222.CDS.246, g.32222.CDS.1202, g.32222.CDS.1081, g.32222.CDS.2359, g.32222.CDS.1463, g.32222.CDS.80, g.32222.CDS.2057, g.32222.CDS.2708, g.32222.CDS.1999, g.32222.CDS.1695, g.32222.CDS.1768, g.32222.CDS.1642, g.32222.CDS.1889, g.32222.CDS.1630, g.32222.CDS.3326, g.32222.CDS.1100, g.32222.CDS.1412, g.32222.CDS.1432, g.32222.CDS.1356, g.32222.CDS.2224

Subsystem: Exchange/demand reaction